Organism: Chitinophaga agri. Proteins placed by automatic annotation (unreviewed entries).

Member: ribonucleoside-diphosphate reductase (EC 1.17.4.1). Genes: GWR21_25325 (A0A6B9ZK19), GWR21_25320 (A0A6B9ZLT8), GWR21_04615 (A0A6B9ZPH3)
  a 2'-deoxyribonucleoside 5'-diphosphate + [thioredoxin]-disulfide + H2O = a ribonucleoside 5'-diphosphate + [thioredoxin]-dithiol [RHEA:23252]
Other members. Genes: GWR21_06585 (A0A6B9ZBY1)

Pathway: DNA replication (genetic information processing) in Chitinophaga agri.
